MapMan bin: Cell wall organisation > pectin > rhamnogalacturonan I > biosynthesis > rhamnosyltransferase
Species: Digitaria exilis
Database: MapMan bin assignment (PLAZA 5.0)
Identifier: 21.3.2.1.1
Parent bin: Cell wall organisation > pectin > rhamnogalacturonan I > biosynthesis

Genes assigned to this bin (1):
- Dexi2B01G0019350
